# Cytoskeleton organisation > microtubular network > microtubule dynamics > microtubule (MT) plus-end-tracking

Organism: Digitaria exilis
Source: MapMan bin assignment (PLAZA 5.0)

Cytoskeleton organisation > microtubular network > microtubule dynamics > microtubule (MT) plus-end-tracking > MT plus-end-tracking protein (EB1) (6):
Dexi7B01G0021290 Dexi7A01G0020500 Dexi9A01G0019290 Dexi9A01G0019280 Dexi9B01G0018810 Dexi7A01G0020600

Cytoskeleton organisation > microtubular network > microtubule dynamics > microtubule (MT) plus-end-tracking > MT plus-end-tracking protein (GPT) (2):
- Dexi2A01G0028040
- Dexi2B01G0026630

Cytoskeleton organisation > microtubular network > microtubule dynamics > microtubule (MT) plus-end-tracking > MT plus-end-tracking protein (SPR1) (8):
- Dexi3A01G0030440
- Dexi3B01G0031800
- Dexi7A01G0016440
- Dexi7B01G0017030
- Dexi8A01G0016010
- Dexi8B01G0014230
- Dexi9A01G0032450
- Dexi9B01G0031200

Identifier: 20.1.5.1
Parent bin: Cytoskeleton organisation > microtubular network > microtubule dynamics
Child terms with annotated genes: Cytoskeleton organisation > microtubular network > microtubule dynamics > microtubule (MT) plus-end-tracking > MT plus-end-tracking protein (EB1) (6); Cytoskeleton organisation > microtubular network > microtubule dynamics > microtubule (MT) plus-end-tracking > MT plus-end-tracking protein (GPT) (2); Cytoskeleton organisation > microtubular network > microtubule dynamics > microtubule (MT) plus-end-tracking > MT plus-end-tracking protein (SPR1) (8)
